Terpenoid backbone biosynthesis - Acidihalobacter prosperus
KEGG pathway aprs00900
Organism: Acidihalobacter prosperus (Prokaryotes > Bacteria > other Gammaproteobacteria > Acidihalobacter)
The steps and any description are KEGG's general ones. This genome's genes are matched to them by orthology.
Class: Metabolism > Metabolism of terpenoids and polyketides

Terpenoids, also known as isoprenoids, are a large class of natural products consisting of isoprene (C5) units. There are two biosynthetic pathways, the mevalonate pathway and the non-mevalonate pathway or the MEP/DOXP pathway, for the terpenoid building blocks: isopentenyl diphosphate (IPP) and dimethylallyl diphosphate (DMAPP). The action of prenyltransferases then generates higher-order building blocks: geranyl diphosphate (GPP), farsenyl diphosphate (FPP), and geranylgeranyl diphosphate (GGPP), which are the precursors of monoterpenoids (C10), sesquiterpenoids (C15), and diterpenoids (C20), respectively. Condensation of these building blocks gives rise to the precursors of sterols (C30) and carotenoids (C40). The MEP/DOXP pathway is absent in higher animals and fungi, but in green plants the MEP/DOXP and mevalonate pathways co-exist in separate cellular compartments. The MEP/DOXP pathway, operating in the plastids, is responsible for the formation of essential oil monoterpenes and linalyl acetate, some sesquiterpenes, diterpenes, and carotenoids and phytol. The mevalonate pathway, operating in the cytosol, gives rise to triterpenes, sterols, and most sesquiterpenes.

C5 isoprenoid biosynthesis, non-mevalonate pathway (module M00096, partly present)
1) D-Glyceraldehyde 3-phosphate + Pyruvate <=> 1-Deoxy-D-xylulose 5-phosphate. Reaction R05636. No gene is listed for this step.
2) 1-Deoxy-D-xylulose 5-phosphate => 2-C-Methyl-D-erythritol 4-phosphate. 2-C-Methyl-D-erythritol 4-phosphate + NADP+ <=> 1-Deoxy-D-xylulose 5-phosphate + NADPH + H+ (R05688, EC 1.1.1.267). Catalysed by 1-deoxy-D-xylulose-5-phosphate reductoisomerase: BI364_10700.
3) 2-C-Methyl-D-erythritol 4-phosphate => 4-(Cytidine 5'-diphospho)-2-C-methyl-D-erythritol. 2-C-Methyl-D-erythritol 4-phosphate + CTP <=> 4-(Cytidine 5'-diphospho)-2-C-methyl-D-erythritol + Diphosphate (R05633, EC 2.7.7.60). Catalysed by 2-C-methyl-D-erythritol 4-phosphate cytidylyltransferase: BI364_09740.
4) 4-(Cytidine 5'-diphospho)-2-C-methyl-D-erythritol => 2-Phospho-4-(cytidine 5'-diphospho)-2-C-methyl-D-erythritol. 4-(Cytidine 5'-diphospho)-2-C-methyl-D-erythritol + ATP <=> 2-Phospho-4-(cytidine 5'-diphospho)-2-C-methyl-D-erythritol + ADP (R05634, EC 2.7.1.148). Catalysed by 4-diphosphocytidyl-2-C-methyl-D-erythritol kinase: BI364_01910.
5) 2-Phospho-4-(cytidine 5'-diphospho)-2-C-methyl-D-erythritol => 2-C-Methyl-D-erythritol 2,4-cyclodiphosphate. 2-Phospho-4-(cytidine 5'-diphospho)-2-C-methyl-D-erythritol <=> 2-C-Methyl-D-erythritol 2,4-cyclodiphosphate + CMP (R05637, EC 4.6.1.12). Catalysed by 2-C-methyl-D-erythritol 2,4-cyclodiphosphate synthase: BI364_04130.
6) 2-C-Methyl-D-erythritol 2,4-cyclodiphosphate => 1-Hydroxy-2-methyl-2-butenyl 4-diphosphate. 2-C-Methyl-D-erythritol 2,4-cyclodiphosphate + 2 Reduced ferredoxin <=> 1-Hydroxy-2-methyl-2-butenyl 4-diphosphate + H2O + 2 Oxidized ferredoxin (R08689, EC 1.17.7.1). Catalysed by (E)-4-hydroxy-3-methylbut-2-enyl-diphosphate synthase: BI364_08085. Alternatively: 1-Hydroxy-2-methyl-2-butenyl 4-diphosphate + H2O + Oxidized flavodoxin <=> 2-C-Methyl-D-erythritol 2,4-cyclodiphosphate + Reduced flavodoxin (R10859, EC 1.17.7.3). Catalysed by (E)-4-hydroxy-3-methylbut-2-enyl-diphosphate synthase: BI364_08085.
7) 1-Hydroxy-2-methyl-2-butenyl 4-diphosphate => Isopentenyl diphosphate. 1-Hydroxy-2-methyl-2-butenyl 4-diphosphate + 2 Reduced ferredoxin + 2 H+ <=> Isopentenyl diphosphate + 2 Oxidized ferredoxin + H2O (R05884, EC 1.17.7.4). Catalysed by 4-hydroxy-3-methylbut-2-en-1-yl diphosphate reductase: BI364_16980.
8) Isopentenyl diphosphate <=> Dimethylallyl diphosphate. Reaction R01123. No gene is listed for this step.

C10-C20 isoprenoid biosynthesis, bacteria (module M00364, partly present)
1) Dimethylallyl diphosphate + Isopentenyl diphosphate => Geranyl diphosphate. Dimethylallyl diphosphate + Isopentenyl diphosphate <=> Diphosphate + Geranyl diphosphate (R01658, EC 2.5.1.1). Catalysed by geranylgeranyl diphosphate synthase, type II: BI364_11990.
2) Geranyl diphosphate + Isopentenyl diphosphate => trans,trans-Farnesyl diphosphate. Geranyl diphosphate + Isopentenyl diphosphate <=> Diphosphate + trans,trans-Farnesyl diphosphate (R02003, EC 2.5.1.10). Catalysed by geranylgeranyl diphosphate synthase, type II: BI364_11990.
3) trans,trans-Farnesyl diphosphate + Isopentenyl diphosphate => Geranylgeranyl diphosphate. trans,trans-Farnesyl diphosphate + Isopentenyl diphosphate <=> Diphosphate + Geranylgeranyl diphosphate (R02061, EC 2.5.1.29). Catalysed by geranylgeranyl diphosphate synthase, type II: BI364_11990.

Further reactions
Acetyl-CoA <=> Acetoacetyl-CoA. 2 Acetyl-CoA <=> CoA + Acetoacetyl-CoA (R00238, EC 2.3.1.9). Catalysed by acetyl-CoA C-acetyltransferase: BI364_06195.
trans-Anhydromevalonate 5-phosphate => Isopentenyl phosphate. trans-Anhydromevalonate 5-phosphate <=> Isopentenyl phosphate + CO2 (R12895, EC 4.1.1.126). Catalysed by flavin prenyltransferase: BI364_03945.
1-Hydroxy-2-methyl-2-butenyl 4-diphosphate => Dimethylallyl diphosphate. Dimethylallyl diphosphate + 2 Oxidized ferredoxin + H2O <=> 1-Hydroxy-2-methyl-2-butenyl 4-diphosphate + 2 Reduced ferredoxin + 2 H+ (R08210, EC 1.17.7.4). Catalysed by 4-hydroxy-3-methylbut-2-en-1-yl diphosphate reductase: BI364_16980.
trans,trans-Farnesyl diphosphate => di-trans,poly-cis-Undecaprenyl diphosphate. trans,trans-Farnesyl diphosphate + 8 Isopentenyl diphosphate <=> di-trans,poly-cis-Undecaprenyl diphosphate + 8 Diphosphate (R06447, EC 2.5.1.31). Catalysed by undecaprenyl diphosphate synthase: BI364_10710.
trans,trans-Farnesyl diphosphate => all-trans-Octaprenyl diphosphate. trans,trans-Farnesyl diphosphate + 5 Isopentenyl diphosphate <=> all-trans-Octaprenyl diphosphate + 5 Diphosphate (R09248, EC 2.5.1.90). Catalysed by octaprenyl-diphosphate synthase: BI364_16655.
S-Farnesyl protein => Protein C-terminal S-farnesyl-L-cysteine. S-Farnesyl protein + H2O <=> Protein C-terminal S-farnesyl-L-cysteine + Peptide (R09845, EC 3.4.24.84). Catalysed by STE24 endopeptidase: BI364_05965.

Compounds on the reference map, across all species
Pyruvate; Acetyl-CoA; D-Glyceraldehyde 3-phosphate; Isopentenyl diphosphate; Dimethylallyl diphosphate; Acetoacetyl-CoA; Geranyl diphosphate; Geranylgeranyl diphosphate; (S)-3-Hydroxy-3-methylglutaryl-CoA; (R)-Mevalonate; trans,trans-Farnesyl diphosphate; (R)-5-Phosphomevalonate; (2E,6E)-Farnesol; (R)-5-Diphosphomevalonate; all-trans-Hexaprenyl diphosphate; cis-1,4-Polyisoprene; 2-trans,6-trans-Farnesal; all-trans-Nonaprenyl diphosphate; all-trans-Octaprenyl diphosphate; all-trans-Heptaprenyl diphosphate; Protein C-terminal S-farnesyl-L-cysteine; di-trans,poly-cis-Undecaprenyl diphosphate; Protein C-terminal S-farnesyl-L-cysteine methyl ester; Phytyl diphosphate; ditrans,polycis-Polyprenyl diphosphate; Polyprenol; 2-C-Methyl-D-erythritol 4-phosphate; 4-(Cytidine 5'-diphospho)-2-C-methyl-D-erythritol; 2-Phospho-4-(cytidine 5'-diphospho)-2-C-methyl-D-erythritol; 1-Deoxy-D-xylulose 5-phosphate; 2-C-Methyl-D-erythritol 2,4-cyclodiphosphate; 1-Hydroxy-2-methyl-2-butenyl 4-diphosphate; Isoprene; 2-cis,6-trans-Farnesyl diphosphate; all-trans-Decaprenyl diphosphate; trans,octacis-Decaprenyl diphosphate; Farnesylcysteine; 2-cis,6-cis-Farnesyl diphosphate; tritrans,heptacis-Undecaprenyl diphosphate; trans,polycis-Polyprenyl diphosphate; S-Farnesyl protein; trans,trans-Farnesyl phosphate; Isopentenyl phosphate; (R)-Mevalonate 3-phosphate; (R)-Mevalonate 3,5-bisphosphate; trans-Anhydromevalonate 5-phosphate

Related pathways
Glycolysis / Gluconeogenesis; Ubiquinone and other terpenoid-quinone biosynthesis; Cysteine and methionine metabolism; Carotenoid biosynthesis
